Flp/Tad pili in Halalkaliarchaeum desulfuricum AArc-Sl

Genome GCF_002952775.1 (Euryarchaeota); 1 of 12 orthologous groups present.

- CpaF, Flp/Tad pilus assembly ATPase CpaF/TadA (COG4962): AArcSl_RS07740 (WP_119817301.1, 651 aa)
Not found in this genome: CpaA (COG4960), CpaB (COG3745), CpaC (COG4964), CpaE (COG4963), Flp (COG3847), RcpB (COG6008), TadB (COG4965), TadC (COG2064), TadD (COG5010), TadE (COG4961), TadF (COG6007)
